A KEGG organism pathway
Organism: Corynebacterium epidermidicanis (Prokaryotes > Bacteria > Actinomycetota > Corynebacterium)
Derived from the reference map by orthology, which does not show that the pathway is active here.

[Reaction sequence 1 (genes listed for only part of it)]
(1) Pyruvate => (R)-2-Methylmalate. Reaction R07399. No gene is listed for this step.
(2) (R)-2-Methylmalate <=> 2-Methylmaleate. (R)-2-Methylmalate <=> 2-Methylmaleate + H2O (R03896, EC 4.2.1.35). Catalysed by 3-isopropylmalate/(R)-2-methylmalate dehydratase large subunit: leuC (CEPID_05545); 3-isopropylmalate/(R)-2-methylmalate dehydratase small subunit: leuD (CEPID_05550).
(3) 2-Methylmaleate <=> D-erythro-3-Methylmalate. 2-Methylmaleate + H2O <=> D-erythro-3-Methylmalate (R03898, EC 4.2.1.35). Catalysed by 3-isopropylmalate/(R)-2-methylmalate dehydratase large subunit: leuC; 3-isopropylmalate/(R)-2-methylmalate dehydratase small subunit: leuD.
(4) D-erythro-3-Methylmalate <=> 2-Oxobutanoate. 2-Oxobutanoate + CO2 + NADH + H+ <=> D-erythro-3-Methylmalate + NAD+ (R00994, EC 1.1.1.85). Catalysed by 3-isopropylmalate dehydrogenase: leuB (CEPID_05445).

[Further reactions]
- Pyruvate => (S)-2-Acetolactate. (S)-2-Acetolactate + CO2 <=> 2 Pyruvate (R00226, EC 2.2.1.6). Catalysed by acetolactate synthase I/II/III large subunit: ilvB (CEPID_05410); acetolactate synthase I/III small subunit: ilvH (CEPID_05415).
- Itaconate <=> Itaconyl-CoA. ATP + Itaconate + CoA <=> ADP + Orthophosphate + Itaconyl-CoA (R02404, EC 6.2.1.5). Catalysed by succinyl-CoA synthetase alpha subunit: sucD (CEPID_00430); succinyl-CoA synthetase beta subunit: sucC (CEPID_00425).

Name of this pathway: C5-Branched dibasic acid metabolism - Corynebacterium epidermidicanis
KEGG pathway cei00660
Class: Metabolism > Carbohydrate metabolism
